Organism: Lupinus albus. Proteins placed by automatic annotation (unreviewed entries).

Sub-pathway: N-acetyl-alpha-D-glucosamine 1-phosphate from alpha-D-glucosamine 6-phosphate (route I)
Step 1 of 2: glucosamine-phosphate N-acetyltransferase (EC 2.3.1.4). Genes: Lalb_Chr01g0018151 (A0A6A4R9U1)
  D-glucosamine 6-phosphate + acetyl-CoA = N-acetyl-D-glucosamine 6-phosphate + CoA + H(+) [RHEA:10292]
Step 2 of 2: phosphoacetylglucosamine mutase (EC 5.4.2.3). Genes: Lalb_Chr16g0379231 (A0A6A4PC89)
  N-acetyl-alpha-D-glucosamine 1-phosphate = N-acetyl-D-glucosamine 6-phosphate [RHEA:23804]

Not placed at a step:
Other members. Genes: Lalb_Chr11g0067611 (A0A6A4PR45)

Pathway: UDP-N-acetyl-alpha-D-glucosamine biosynthesis (nucleotide-sugar biosynthesis) in Lupinus albus.
